Organism: Oryza brachyantha
Source: MapMan bin assignment (PLAZA 5.0)

Genes assigned to this bin (1):
- LOC102712613 (tobamovirus multiplication protein 2B-like)

MapMan bin: External stimuli response > virus > tobamovirus multiplication > replication host factor (TOM2B)
Identifier: 26.11.2.3
Parent bin: External stimuli response > virus > tobamovirus multiplication
